# Chromatin organisation > post-translational histone modification > histone acetylation > NuA4 histone acetyltransferase complex > TINTIN module > component EAF7

Organism: Acer truncatum
Source: MapMan bin assignment (PLAZA 5.0)

Genes assigned to this bin (1):
- Atru.chr11.1651

Identifier: 12.3.1.1.3.1
Parent bin: Chromatin organisation > post-translational histone modification > histone acetylation > NuA4 histone acetyltransferase complex > TINTIN module
